A KEGG organism pathway
Organism: Corynebacterium lujinxingii (Prokaryotes > Bacteria > Actinomycetota > Corynebacterium)
Derived from the reference map by orthology, which does not show that the pathway is active here.

Reaction sequence 1
1) UDP-glucose <=> UDP-alpha-D-galactose (R00291, EC 5.1.3.2). Catalysed by UDP-glucose 4-epimerase: galE (IAU68_01260), galE (IAU68_06740).
2) UDP-alpha-D-galactose <=> UDP-alpha-D-galactofuranose (R00505, EC 5.4.99.9). Catalysed by UDP-galactopyranose mutase: glf (IAU68_10715).

Further reactions
- alpha-D-Galactose => alpha-D-Galactose 1-phosphate. ATP + alpha-D-Galactose <=> ADP + alpha-D-Galactose 1-phosphate (R01092, EC 2.7.1.6). Catalysed by galactokinase: IAU68_08275.
- D-Tagatose 6-phosphate <=> D-Tagatose 1,6-bisphosphate. D-Tagatose 6-phosphate + ATP <=> D-Tagatose 1,6-bisphosphate + ADP (R03236, EC 2.7.1.11). Catalysed by ATP-dependent phosphofructokinase / diphosphate-dependent phosphofructokinase: IAU68_05080.
- alpha-D-Glucose <=> alpha-D-Glucose 6-phosphate. ATP + alpha-D-Glucose <=> ADP + alpha-D-Glucose 6-phosphate (R01786, EC 2.7.1.2). Catalysed by glucokinase: IAU68_08055.
- Sucrose => D-Glucose + D-Fructose. Sucrose + H2O <=> D-Fructose + D-Glucose (R00801, EC 3.2.1.26). Catalysed by beta-fructofuranosidase: IAU68_04590.
- Raffinose => Melibiose. Raffinose + H2O <=> Melibiose + D-Fructose (R02410, EC 3.2.1.26). Catalysed by beta-fructofuranosidase: IAU68_04590.
- Stachyose => D-Gal alpha 1->6D-Gal alpha 1->6D-Glucose. Stachyose + H2O <=> D-Gal alpha 1->6D-Gal alpha 1->6D-Glucose + D-Fructose (R03635, EC 3.2.1.26). Catalysed by beta-fructofuranosidase: IAU68_04590.
- D-Glucose 1-phosphate <=> UDP-glucose. UTP + D-Glucose 1-phosphate <=> Diphosphate + UDP-glucose (R00289, EC 2.7.7.9). Catalysed by UTP--glucose-1-phosphate uridylyltransferase: IAU68_03210.
- D-Glucose 1-phosphate <=> alpha-D-Glucose 6-phosphate (R00959, EC 5.4.2.2). Catalysed by phosphoglucomutase: IAU68_09435.

Name of this pathway: Galactose metabolism - Corynebacterium lujinxingii
KEGG pathway cluj00052
Class: Metabolism > Carbohydrate metabolism

Modules complete in this genome
- UDP-Galf biosynthesis, UDP-Glc => UDP-Galf (M01004)
